Organism: Mus musculus
Source: Rat Genome Database disease ontology annotations
Evidence codes: ISO sequence orthology

Genes annotated directly (1):
- Fbn1 (fibrillin 1): ISO from OMIM; ISO from ClinVar PMID:10464652

Disease: Marfan Lipodystrophy Syndrome
A syndrome characterized by congenital lipodystrophy, premature birth with an accelerated linear growth disproportionate to weight gain, and progeroid appearance with distinct facial features, including proptosis, downslanting palpebral fissures, and retrognathia. (OMIM)
Identifier: DOID:9005492
Synonyms: MARFANOID-PROGEROID-LIPODYSTROPHY SYNDROME; MARFANOID-PROGEROID SYNDROME; MARFAN-PROGEROID-LIPODYSTROPHY SYNDROME; MFLS; PROGEROID AND MARFANOID ASPECT-LIPODYSTROPHY SYNDROME
Parent terms: is a Marfan syndrome; is a lipodystrophy
